Transferases: glycosyltransferases (EC 2.4) in the metabolic network rhea_CLOD6 of Clostridioides difficile (strain 630) (Peptoclostridium difficile)

- nicotinate-nucleotide--dimethylbenzimidazole phosphoribosyltransferase: nicotinate beta-D-ribonucleotide + 5,6-dimethylbenzimidazole <=> alpha-ribazole 5'-phosphate + H(+) + nicotinate [generic compartment 1]. Genes: CD630_34390. EC 2.4.2.21
- purine-nucleoside phosphorylase: alpha-D-ribose 1-phosphate + hypoxanthine <=> inosine + phosphate [generic compartment 1]. Genes: CD630_16600. EC 2.4.2.1
- purine-nucleoside phosphorylase: alpha-D-ribose 1-phosphate + adenine <=> adenosine + phosphate [generic compartment 1]. Genes: CD630_16600. EC 2.4.2.1
- purine-nucleoside phosphorylase: alpha-D-ribose 1-phosphate + guanine <=> guanosine + phosphate [generic compartment 1]. Genes: CD630_16600. EC 2.4.2.1
- ATP phosphoribosyltransferase: diphosphate + 1-(5-phospho-beta-D-ribosyl)-ATP <=> 5-phospho-alpha-D-ribose 1-diphosphate + ATP [generic compartment 1]. Genes: CD630_15480. EC 2.4.2.17
- starch synthase: [(1->4)-alpha-D-glucosyl](n) + ADP-alpha-D-glucose <=> [(1->4)-alpha-D-glucosyl](n+1) + ADP [generic compartment 1]. Genes: CD630_08840. EC 2.4.1.21
- purine-nucleoside phosphorylase: alpha-D-ribose 1-phosphate + a purine nucleobase <=> a purine D-ribonucleoside + phosphate [generic compartment 1]. Genes: CD630_16600. EC 2.4.2.1
- S-adenosylmethionine:tRNA ribosyltransferase-isomerase: 7-aminomethyl-7-carbaguanosine(34) in tRNA + S-adenosyl-L-methionine <=> epoxyqueuosine(34) in tRNA + adenine + L-methionine [generic compartment 1]. Genes: CD630_28040. EC 2.4.99.17
- orotate phosphoribosyltransferase: orotidine 5'-phosphate + diphosphate <=> 5-phospho-alpha-D-ribose 1-diphosphate + orotate [generic compartment 1]. Genes: CD630_01870. EC 2.4.2.10
- purine-nucleoside phosphorylase: alpha-D-ribose 1-phosphate + xanthine <=> xanthosine + phosphate [generic compartment 1]. Genes: CD630_16600. EC 2.4.2.1
- pyrimidine-nucleoside phosphorylase: alpha-D-ribose 1-phosphate + cytosine <=> cytidine + phosphate [generic compartment 1]. Genes: CD630_16600. EC 2.4.2.2
- xanthine phosphoribosyltransferase: XMP + diphosphate <=> 5-phospho-alpha-D-ribose 1-diphosphate + xanthine [generic compartment 1]. Genes: CD630_23300. EC 2.4.2.22
- adenine phosphoribosyltransferase: diphosphate + AMP <=> 5-phospho-alpha-D-ribose 1-diphosphate + adenine [generic compartment 1]. Genes: CD630_27450. EC 2.4.2.7
- pyrimidine-nucleoside phosphorylase: uridine + phosphate <=> alpha-D-ribose 1-phosphate + uracil [generic compartment 1]. Genes: CD630_16600. EC 2.4.2.2
- pyrimidine-nucleoside phosphorylase: 2-deoxy-alpha-D-ribose 1-phosphate + thymine <=> thymidine + phosphate [generic compartment 1]. Genes: CD630_16600. EC 2.4.2.2
- undecaprenyldiphospho-muramoylpentapeptide beta-N-acetylglucosaminyltransferase: UDP + di-trans,octa-cis-undecaprenyl diphospho-[N-acetyl-alpha-D-glucosaminyl-(1->4)]-N-acetyl-alpha-D-muramoyl-L-alanyl-D-glutamyl-meso-2,6-diaminopimeloyl-D-alanyl-D-alanine + H(+) <=> UDP-N-acetyl-alpha-D-glucosamine + di-trans,octa-cis-undecaprenyl diphospho-N-acetyl-alpha-D-muramoyl-L-alanyl-D-glutamyl-meso-2,6-diaminopimeloyl-D-alanyl-D-alanine [generic compartment 1]. Genes: CD630_26510. EC 2.4.1.227
- uracil phosphoribosyltransferase: diphosphate + UMP <=> 5-phospho-alpha-D-ribose 1-diphosphate + uracil [generic compartment 1]. Genes: CD630_25950 or CD630_34790. EC 2.4.2.9
